EMBL GEMs Methylophaga thiooxydans DMS010: Glutamate metabolism
Organism: Methylophaga thiooxydans DMS010
4 reactions and 6 genes.
The model file names no subsystems; reactions are grouped by the subsystem or pathway that their identifiers have in BiGG, VMH, KEGG or MetaCyc, so a group may be only a fragment of its pathway.

1. Glutamine synthetase, EC 6.3.1.2
   ATP + L-Glutamate + Ammonium → ADP + L-Glutamine + H+ + Phosphate  (cytosol)
   Genes: WP_008290059.1 or WP_008290601.1

2. Glutaminase, EC 6.3.5.5
   L-Glutamine + H2O → L-Glutamate + Ammonium  (cytosol)
   Genes: WP_043887883.1

3. Glutamate dehydrogenase (NADP), EC 1.4.1.4
   L-Glutamate + H2O + NADP+ ⇌ 2-Oxoglutarate + H+ + NADPH + Ammonium  (cytosol)
   Genes: WP_043887865.1

4. Glutamate synthase (NADPH), EC 1.4.1.13
   2-Oxoglutarate + L-Glutamine + H+ + NADPH → 2 L-Glutamate + NADP+  (cytosol)
   Genes: WP_008291003.1 and WP_008291134.1